# Cytoskeleton in muscle cells - Hyaena hyaena (striped hyena)
KEGG pathway hhv04820
Organism: Hyaena hyaena (striped hyena) (Eukaryotes > Animals > Mammals > Carnivora)
The steps and any description are KEGG's general ones. This genome's genes are matched to them by orthology.
Class: Cellular Processes > Cell motility

Genes
  COL11A1 (120219799): LOW QUALITY PROTEIN: collagen alpha-1(XI) chain [K19721]
  DES (120219825): desmin [K07610]
  ANKRD1 (120219862): ankyrin repeat domain-containing protein 1 [K21433]
  ITGA7 (120219960): integrin alpha-7 [K06583]
  ITGA5 (120220031): integrin alpha-5 [K06484]
  FHL1 (120220147): four and a half LIM domains protein 1 isoform X1 [K14365]
  ANK2 (120220209): ankyrin-2 isoform X1 [K09255]
  FMN2 (120220334): formin-2 isoform X1 [K02184]
  ENO2 (120220447): gamma-enolase [K01689; EC 4.2.1.11]
  ITGA10 (120220700): integrin alpha-10 [K06586]
  MYOT (120220753): myotilin [K19875]
  FBN1 (120220847): LOW QUALITY PROTEIN: fibrillin-1 [K06825]
  ITGA11 (120221272): integrin alpha-11 [K06587]
  TLN1 (120221286): talin-1 isoform X1 [K06271]
  TPM2 (120221291): tropomyosin beta chain isoform X1 [K10374]
  LAMA1 (120221358): laminin subunit alpha-1 isoform X1 [K05637]
  HSPG2 (120221389): basement membrane-specific heparan sulfate proteoglycan core protein isoform X1 [K06255]
  TLN2 (120221524): talin-2 isoform X1 [K06271]
  TPM3 (120221531): tropomyosin alpha-3 chain isoform X1 [K09290]
  BGN (120221730): biglycan [K08118]
  FMNL2 (120221821): formin-like protein 2 isoform X1 [K23957]
  TPM1 (120222174): tropomyosin alpha-1 chain isoform X1 [K10373]
  ITGA2B (120222277): integrin alpha-IIb [K06476]
  FMNL1 (120222283): formin-like protein 1 isoform X1 [K23957]
  SYNE1 (120222311): LOW QUALITY PROTEIN: nesprin-1 [K19326]
  SDC1 (120222387): syndecan-1 [K06257]
  OBSCN (120222434): LOW QUALITY PROTEIN: obscurin [K17531; EC 2.7.11.1]
  MYL5 (120222517): myosin light chain 5 [K12753]
  ITGB1 (120222633): integrin beta-1 [K05719]
  NEB (120222730): nebulin [K18267]
  THBS2 (120222978): thrombospondin-2 [K04659]
  SGCZ (120223110): zeta-sarcoglycan [K27062]
  SNTB2 (120223311): beta-2-syntrophin [K24064]
  ATP1B4 (120223385): protein ATP1B4 isoform X1 [K01540]
  CAPZA2 (120223827): F-actin-capping protein subunit alpha-2 [K10364]
  TTN (120224177): LOW QUALITY PROTEIN: titin [K12567; EC 2.7.11.1]
  DAAM2 (120224348): disheveled-associated activator of morphogenesis 2 isoform X1 [K04512]
  DIAPH2 (120224971): protein diaphanous homolog 2 [K05741]
  TNNI2 (120225509): troponin I, fast skeletal muscle isoform X1 [K12043]
  TNNT3 (120225515): troponin T, fast skeletal muscle isoform X1 [K12046]
  COL5A2 (120225714): collagen alpha-2(V) chain [K19721]
  120225731: nebulin [K18267]
  120226842: laminin, alpha 1/2 [K05637]
  EMD (120227471): emerin isoform X1 [K12569]
  SUN1 (120227950): SUN domain-containing protein 1 isoform X1 [K19347]
  ACTB (120228024): actin, cytoplasmic 1 [K05692]
  ITGB4 (120228176): integrin beta-4 isoform X1 [K06525]
  ACTG1 (120228303): actin, cytoplasmic 2 [K05692]
  COL4A2 (120228347): collagen alpha-2(IV) chain [K06237]
  COL4A1 (120228350): collagen alpha-1(IV) chain [K06237]
  MYBPC3 (120228481): myosin-binding protein C, cardiac-type [K12568]
  MYL9 (120228602): myosin regulatory light polypeptide 9 [K12755]
  SNTB1 (120228676): beta-1-syntrophin [K24064]
  TNNI1 (120228897): LOW QUALITY PROTEIN: troponin I, slow skeletal muscle [K10371]
  LMOD1 (120228898): leiomodin-1 [K22030]
  MYBPH (120228900): myosin-binding protein H [K24494]
  CSRP1 (120228905): cysteine and glycine-rich protein 1 isoform X1 [K09377]
  TNNT2 (120228936): troponin T, cardiac muscle isoform X1 [K12045]
  ITGA3 (120229011): integrin alpha-3 isoform X1 [K06482]
  TCAP (120229050): telethonin [K19879]
  COL1A1 (120229071): collagen alpha-1(I) chain [K06236]
  SGCA (120229121): alpha-sarcoglycan [K12565]
  COMP (120229185): cartilage oligomeric matrix protein [K04659]
  DAG1 (120229269): dystroglycan [K06265]
  MYL3 (120229352): myosin light chain 3 [K12749]
  COL6A3 (120229528): LOW QUALITY PROTEIN: collagen alpha-3(VI) chain [K06238]
  CAPZB (120229791): F-actin-capping protein subunit beta isoform X1 [K10365]
  SPTAN1 (120230086): spectrin alpha chain, non-erythrocytic 1 isoform X1 [K06114]
  ANKRD2 (120230625): LOW QUALITY PROTEIN: ankyrin repeat domain-containing protein 2 [K21434]
  PDLIM1 (120230628): PDZ and LIM domain protein 1 [K23353]
  SDC3 (120230925): syndecan-3 [K16337]
  ATP1B2 (120231353): sodium/potassium-transporting ATPase subunit beta-2 [K01540]
  MYH10 (120231384): myosin-10 isoform X1 [K10352]
  120231448: LOW QUALITY PROTEIN: myosin-8-like [K24220]
  120231449: myosin-2 isoform X1 [K24220]
  120231450: myosin-1 isoform X1 [K24220]
  120231451: LOW QUALITY PROTEIN: myosin-4-like [K24220]
  120231456: myosin-3 [K24220]
  120231459: LOW QUALITY PROTEIN: myosin-13-like [K24220]
  ANKRD23 (120232016): ankyrin repeat domain-containing protein 23 [K21438]
  MYOM3 (120232021): LOW QUALITY PROTEIN: myomesin-3 [K24495]
  TRIM63 (120232066): E3 ubiquitin-protein ligase TRIM63 [K10655; EC 2.3.2.27]
  FHL2 (120232111): four and a half LIM domains protein 2 [K14380]
  CAPN3 (120232213): calpain-3 isoform X1 [K08573; EC 3.4.22.54]
  SPTBN5 (120232220): LOW QUALITY PROTEIN: spectrin beta chain, non-erythrocytic 5 [K06115]
  THBS1 (120232244): thrombospondin-1 [K16857]
  NEBL (120232375): nebulette isoform X1 [K25865]
  FN1 (120232421): fibronectin isoform X1 [K05717]
  MYPN (120232508): myopalladin isoform X1 [K22028]
  COL4A5 (120232677): collagen alpha-5(IV) chain isoform X1 [K06237]
  120232682: collagen alpha-6(IV) chain-like [K06237]
  MYH11 (120232697): myosin-11 [K10352]
  LDB3 (120232789): LIM domain-binding protein 3 isoform X1 [K19867]
  CUNH10orf71 (120232821): cardiac-enriched FHL2-interacting protein [K28413]
  TMOD1 (120233495): tropomodulin-1 [K10370]
  ENO1 (120233614): alpha-enolase [K01689; EC 4.2.1.11]
  FBLN1 (120233629): fibulin-1 isoform X1 [K17307]
  MYOZ1 (120233724): myozenin-1 [K26050]
  VCL (120233762): vinculin isoform X1 [K05700]
  LBR (120234125): delta(14)-sterol reductase LBR [K19532; EC 1.3.1.70]
  DIAPH1 (120234375): protein diaphanous homolog 1 isoform X1 [K05740]
  COL1A2 (120234406): collagen alpha-2(I) chain [K06236]
  SGCE (120234440): epsilon-sarcoglycan isoform X1 [K27061]
  FBN2 (120234731): fibrillin-2 [K23342]
  LMNB1 (120234734): lamin-B1 [K07611]
  CSRP3 (120234802): cysteine and glycine-rich protein 3 isoform X1 [K09377]
  COL9A3 (120234938): collagen alpha-3(IX) chain [K08131]
  TMOD3 (120235031): tropomodulin-3 [K10370]
  TMOD2 (120235038): tropomodulin-2 isoform X1 [K10370]
  ITGA9 (120235085): integrin alpha-9 isoform X1 [K06585]
  XIRP1 (120235088): xin actin-binding repeat-containing protein 1 [K27381]
  ITGB6 (120235312): integrin beta-6 isoform X1 [K06589]
  NRAP (120235359): nebulin-related-anchoring protein isoform X1 [K24421]
  TRIM54 (120235891): tripartite motif-containing protein 54 [K10653]
  ITGB8 (120236225): integrin beta-8 isoform X1 [K06591]
  DTNA (120236244): dystrobrevin alpha isoform X1 [K26998]
  ITGA6 (120236401): integrin alpha-6 isoform X1 [K06485]
  MYOZ3 (120236603): myozenin-3 [K26050]
  ITGA4 (120236690): integrin alpha-4 [K06483]
  LMOD2 (120236714): leiomodin-2 [K22030]
  PDLIM7 (120236771): PDZ and LIM domain protein 7 isoform X1 [K19867]
  ITGA8 (120236917): integrin alpha-8 isoform X1 [K06584]
  ACTG2 (120237006): actin, gamma-enteric smooth muscle [K12315]
  DCN (120237080): decorin [K04660]
  DAAM1 (120237465): disheveled-associated activator of morphogenesis 1 [K04512]
  SSPN (120237491): sarcospan isoform X1 [K22194]
  VCAN (120237655): versican core protein [K06793]
  SGCB (120237712): beta-sarcoglycan [K12566]
  COL27A1 (120237718): collagen alpha-1(XXVII) chain [K19721]
  PDLIM3 (120237786): PDZ and LIM domain protein 3 isoform X1 [K23353]
  ACTA1 (120237834): actin, alpha skeletal muscle [K10354]
  PDLIM5 (120237850): PDZ and LIM domain protein 5 isoform X1 [K19867]
  FMNL3 (120237918): formin-like protein 3 isoform X1 [K23957]
  COL11A2 (120238196): collagen alpha-2(XI) chain [K19721]
  ATP1B1 (120238233): sodium/potassium-transporting ATPase subunit beta-1 [K01540]
  SYNE2 (120238415): nesprin-2 isoform X1 [K19346]
  COL6A6 (120238460): collagen alpha-6(VI) chain [K06238]
  120238480: collagen alpha-4(VI) chain-like isoform X1 [K06238]
  COL6A5 (120238481): collagen alpha-5(VI) chain [K06238]
  FLNC (120238724): filamin-C isoform X1 [K27393]
  ATP1A1 (120238762): sodium/potassium-transporting ATPase subunit alpha-1 [K01539; EC 7.2.2.13]
  MYL7 (120238920): myosin regulatory light chain 2, atrial isoform isoform X1 [K12754]
  ZYX (120238972): zyxin [K06273]
  MYOM1 (120239092): myomesin-1 [K24495]
  TPM4 (120239171): tropomyosin alpha-4 chain isoform X1 [K10375]
  TNNC1 (120239441): troponin C, slow skeletal and cardiac muscles [K05865]
  PDLIM2 (120239475): PDZ and LIM domain protein 2 isoform X1 [K23353]
  TNNI3 (120239760): troponin I, cardiac muscle [K12044]
  TNNT1 (120239770): troponin T, slow skeletal muscle [K10372]
  FHL3 (120239934): four and a half LIM domains protein 3 [K24414]
  AMPD3 (120240023): AMP deaminase 3 isoform X1 [K01490; EC 3.5.4.6]
  ACTN3 (120240091): alpha-actinin-3 [K21073]
  SPTBN2 (120240128): spectrin beta chain, non-erythrocytic 2 [K23932]
  MYH15 (120240268): myosin-15 [K24220]
  COL9A1 (120240927): collagen alpha-1(IX) chain [K08131]
  VIM (120240973): vimentin [K07606]
  SUN2 (120241159): SUN domain-containing protein 2 isoform X1 [K19347]
  MYH9 (120241162): myosin-9 [K10352]
  TMOD4 (120241297): tropomodulin-4 [K10370]
  ATP1A4 (120241370): sodium/potassium-transporting ATPase subunit alpha-4 isoform X1 [K01539; EC 7.2.2.13]
  ATP1A2 (120241371): sodium/potassium-transporting ATPase subunit alpha-2 [K01539; EC 7.2.2.13]
  ITGAV (120241461): integrin alpha-V isoform X1 [K06487]
  COL3A1 (120241465): collagen alpha-1(III) chain [K19720]
  COL24A1 (120241647): collagen alpha-1(XXIV) chain [K19721]
  TRIM55 (120241683): tripartite motif-containing protein 55 isoform X1 [K10654]
  MYH14 (120241792): myosin-14 [K10352]
  NID1 (120241814): nidogen-1 [K06826]
  ACTN2 (120241830): alpha-actinin-2 isoform X1 [K21073]
  ACTC1 (120241888): actin, alpha cardiac muscle 1 [K12314]
  DIAPH3 (120241900): protein diaphanous homolog 3 isoform X1 [K05745]
  THBS4 (120242026): thrombospondin-4 [K04659]
  PKP2 (120242157): plakophilin-2 [K12642]
  MYL11 (120242286): myosin regulatory light chain 2, skeletal muscle isoform [K12758]
  LMNB2 (120242316): lamin-B2 isoform X1 [K07611]
  CKM (120242413): creatine kinase M-type [K27382; EC 2.7.3.2]
  AGRN (120242559): agrin isoform X1 [K06254]
  SPTBN4 (120242576): spectrin beta chain, non-erythrocytic 4 [K06115]
  SDC4 (120242616): syndecan-4 [K16338]
  ATP1B3 (120242657): sodium/potassium-transporting ATPase subunit beta-3 [K01540]
  MYH7B (120242770): myosin-7B isoform X1 [K24220]
  SNTA1 (120242811): alpha-1-syntrophin [K24063]
  DMD (120242821): dystrophin isoform X1 [K10366]
  MYBPC2 (120242861): myosin-binding protein C, fast-type isoform X1 [K12558]
  LMOD3 (120242874): leiomodin-3 [K22030]
  CAPZA3 (120243008): F-actin-capping protein subunit alpha-3 [K10364]
  AMPD1 (120243087): AMP deaminase 1 [K01490; EC 3.5.4.6]
  SPTBN1 (120243159): spectrin beta chain, non-erythrocytic 1 isoform X1 [K06115]
  TNNC2 (120243296): troponin C, skeletal muscle [K12042]
  SGCD (120243322): delta-sarcoglycan [K12563]
  ATP1A3 (120243678): sodium/potassium-transporting ATPase subunit alpha-3 [K01539; EC 7.2.2.13]
  CSRP2 (120243689): cysteine and glycine-rich protein 2 [K09377]
  MYL1 (120243750): myosin light chain 1/3, skeletal muscle isoform isoform X1 [K05738]
  XIRP2 (120243917): xin actin-binding repeat-containing protein 2 isoform X1 [K27381]
  ANK3 (120244136): ankyrin-3 isoform X1 [K09259]
  MYL4 (120244252): myosin light chain 4 isoform X1 [K12750]
  ITGB3 (120244266): integrin beta-3 isoform X1 [K06493]
  COL5A3 (120244450): collagen alpha-3(V) chain isoform X1 [K19721]
  MYBPHL (120244504): myosin-binding protein H-like [K24494]
  AMPD2 (120244519): AMP deaminase 2 isoform X1 [K01490; EC 3.5.4.6]
  THBS3 (120244686): thrombospondin-3 isoform X1 [K04659]
  LMNA (120244719): lamin [K12641]
  FBN3 (120244836): fibrillin-3 [K23342]
  MYBPC1 (120245445): myosin-binding protein C, slow-type [K12557]
  PDLIM4 (120245479): PDZ and LIM domain protein 4 [K23353]
  ITGB5 (120245869): integrin beta-5 [K06588]
  SDC2 (120246124): syndecan-2 [K16336]
  SYNPO2 (120246353): synaptopodin-2 [K24066]
  MYOZ2 (120246355): myozenin-2 [K26050]
  120246388: dystrophin [K10366]
  120246538: plectin isoform X1 [K10388]
  DSP (120246789): desmoplakin isoform X1 [K10381]
  DSC2 (120246824): desmocollin-2 isoform X1 [K07601]
  DSG2 (120246834): desmoglein-2 [K07597]
  ENO3 (120246889): beta-enolase isoform X1 [K01689; EC 4.2.1.11]
  SYNE3 (120246911): nesprin-3 isoform X1 [K21761]
  120247001: myosin-7 [K17751]
  120247013: myosin-6 [K17751]
  CAPZA1 (120247132): F-actin-capping protein subunit alpha-1 [K10364]
  TMEM43 (120247157): transmembrane protein 43 [K27488]
  FBLN2 (120247159): fibulin-2 isoform X1 [K17307]
  ITGB7 (120247227): integrin beta-7 [K06590]
  COL5A1 (120247305): collagen alpha-1(V) chain isoform X1 [K19721]
  ELN (120247341): elastin isoform X1 [K14211]
  MYL2 (120247408): myosin regulatory light chain 2, ventricular/cardiac muscle isoform [K10351]
  SGCG (120247433): gamma-sarcoglycan [K12564]
  MYOM2 (120247749): myomesin-2 isoform X1 [K24495]
  INF2 (120247766): inverted formin-2 isoform X1 [K23958]
  COL9A2 (120247870): collagen alpha-2(IX) chain [K08131]
  NID2 (120247983): nidogen-2 isoform X1 [K06826]
  ITGA1 (120248041): integrin alpha-1 [K06480]
  ITGA2 (120248043): integrin alpha-2 isoform X1 [K06481]
  JUP (120248435): junction plakoglobin [K10056]
  120248554: laminin, alpha 1/2 [K05637]
  COL6A2 (120248667): collagen alpha-2(VI) chain isoform X1 [K06238]
  COL6A1 (120248672): collagen alpha-1(VI) chain [K06238]
  COL4A3 (120249144): collagen alpha-3(IV) chain [K06237]
  COL4A4 (120249150): collagen alpha-4(IV) chain [K06237]

Related pathways
  ECM-receptor interaction; Motor proteins
